UMP biosynthesis via salvage pathway in Colius striatus

Class: Pyrimidine metabolism. Proteins placed by automatic annotation (unreviewed entries).

Sub-pathway: UMP from uridine
Step 1 of 1: uridine/cytidine kinase (EC 2.7.1.48). Genes: N325_09021 (A0A091JYK3)
  uridine + ATP = UMP + ADP + H(+) [RHEA:16825]
  cytidine + ATP = CMP + ADP + H(+) [RHEA:24674]
Step 1 of 1: uridine/cytidine kinase (EC 2.7.1.48). Genes: N325_02574 (A0A091KPW6)
  cytidine + ATP = CMP + ADP + H(+) [RHEA:24674]
  uridine + ATP = UMP + ADP + H(+) [RHEA:16825]

Sub-pathway: uracil from uridine (phosphorylase route)
Step 1 of 1: uridine phosphorylase (EC 2.4.2.3); pyrimidine-nucleoside phosphorylase (EC 2.4.2.2). Genes: N325_05656 (A0A091K0H7)
  uridine + phosphate = alpha-D-ribose 1-phosphate + uracil [RHEA:24388]
